GDP-L-fucose biosynthesis via de novo pathway in Paraburkholderia dinghuensis

Class: Nucleotide-sugar biosynthesis. Proteins placed by automatic annotation (unreviewed entries).

Sub-pathway: GDP-L-fucose from GDP-alpha-D-mannose
Step 2 of 2: GDP-L-fucose synthase (EC 1.1.1.271). Genes: fcl (D1Y85_04935, A0A3N6Q0Z0)
  GDP-beta-L-fucose + NADP(+) = GDP-4-dehydro-alpha-D-rhamnose + NADPH + H(+) [RHEA:18885]
